Pathway: Bacterial secretion system - Burkholderia cepacia DDS 7H-2
KEGG pathway bced03070
Organism: Burkholderia cepacia DDS 7H-2 (Prokaryotes > Bacteria > Betaproteobacteria > Burkholderia)
The steps and any description are KEGG's general ones. This genome's genes are matched to them by orthology.
Class: Environmental Information Processing > Membrane transport

Gram-negative bacteria secrete a wide range of proteins whose functions include biogenesis of organelles, such as pilli and flagella, nutrient acquisition, virulence, and efflux of drugs and other toxins. Six distinct secretion systems have been shown to mediate protein export through the inner and outer membranes of Gram-negative bacteria. These pathways are highly conserved throughout the Gram-negative bacterial species. In Gram-positive bacteria, secreted proteins are commonly translocated across the single membrane by the Sec pathway or the two-arginine (Tat) pathway.

Genes:
- DM42_3772: outer membrane efflux family protein [K12340]
- DM42_3786: type I secretion outer membrane , TolC family protein [K12340]
- DM42_6085: outer membrane efflux family protein [K12340]
- DM42_5945: type III secretion outer membrane pore, YscC/HrcC family [K03219]
- DM42_5949: type III secretion apparatus lipoprotein, YscJ/HrcJ family [K03222]
- epaP (DM42_5959): type III secretion apparatus protein, YscR/HrcR family [K03226]
- DM42_5944: type III secretion , HrpO family protein [K03227]
- epaR (DM42_5954): type III secretion apparatus protein SpaR/YscT/HrcT [K03228]
- DM42_5955: flhB HrpN YscU SpaS family protein [K03229]
- DM42_5943: type III secretion , HrcV family protein [K03230]
- DM42_5952: type III secretion apparatus H+-transporting two-sector ATPase [K03224; EC 7.4.2.8]
- epaO (DM42_5960): type III secretion apparatus protein, YscQ/HrcQ family [K03225]
- DM42_5951: type III secretion apparatus protein, HrpE/YscL family [K03223]
- gspD (DM42_1717): type II secretion system protein D [K02453]
- DM42_1720: type IV pilus biogenesis family protein [K02452]
- gspF (DM42_1719): type II secretion system protein F [K02455]
- gspG (DM42_1721): type II secretion system protein G [K02456]
- gspH (DM42_1722): type II secretion system protein H [K02457]
- gspI (DM42_1723): type II secretion system protein I [K02458]
- DM42_1724: hypothetical protein [K02459]
- DM42_1725: type II secretion system (T2SS), K family protein [K02460]
- gspL (DM42_1726): type II secretion system protein L [K02461]
- DM42_1727: type II secretion system (T2SS), M family protein [K02462]
- gspE (DM42_1718): type II secretion system protein E [K02454; EC 7.4.2.8]
- secD (DM42_1121): export membrane protein SecD [K03072]
- secF (DM42_1122): export membrane protein SecF [K03074]
- secE (DM42_1487): preprotein translocase, SecE subunit [K03073]
- secG (DM42_2811): preprotein translocase, SecG subunit [K03075]
- secY (DM42_1453): preprotein translocase, SecY subunit [K03076]
- yajC (DM42_1120): preprotein translocase, YajC subunit [K03210]
- yidC (DM42_1790): membrane protein insertase, YidC/Oxa1 family [K03217]
- secA (DM42_1271): preprotein translocase, SecA subunit [K03070; EC 7.4.2.8]
- ftsY (DM42_2260): signal recognition particle-docking protein FtsY [K03110]
- secB (DM42_2215): protein-export chaperone SecB [K03071]
- ffh (DM42_1249): signal recognition particle protein [K03106; EC 3.6.5.4]
- tatA (DM42_1385): twin arginine-targeting translocase, TatA/E family protein [K03116]
- tatB (DM42_1384): twin arginine-targeting protein translocase TatB [K03117]
- tatC (DM42_1383): twin arginine-targeting protein translocase TatC [K03118]
- DM42_4822: transglycosylase SLT domain protein [K03194]
- DM42_5958: transglycosylase SLT domain protein [K03194]
- DM42_4821: trbC/VIRB2 family protein [K03197]
- virB5 (DM42_4818): P-type DNA transfer protein VirB5 [K03200]
- DM42_4815: conjugal transfer family protein [K03204]
- DM42_4819: trbL/VirB6 plasmid conjugal transfer family protein [K03201]
- DM42_4816: virB8 family protein [K03203]
- DM42_4814: bacterial conjugation TrbI-like family protein [K03195]
- ptlC (DM42_4820): type IV secretion system protein ptlC [K03199; EC 7.4.2.8]
- virB11 (DM42_4813): P-type DNA transfer ATPase VirB11 [K03196; EC 7.4.2.8]
- DM42_4811: type IV secretory system Conjugative DNA transfer family protein [K03205; EC 7.4.2.8]
- DM42_2884: Rhs element Vgr family protein [K11904]
- DM42_350: Rhs element Vgr family protein [K11904]
- DM42_395: Rhs element Vgr family protein [K11904]
- DM42_5030: Rhs element Vgr family protein [K11904]
- DM42_5737: Rhs element Vgr family protein [K11904]
- DM42_7346: Rhs element Vgr family protein [K11904]
- DM42_845: Rhs element Vgr family protein [K11904]
- DM42_1364: type VI secretion system effector, Hcp1 family protein [K11903]
- DM42_1368: type VI secretion lipofamily protein [K11906]
- DM42_1356: intracellular multiplication and macrophage-killing family protein [K11891]
- DM42_1370: type IV/VI secretion system , DotU family domain protein [K11892]
- clpV (DM42_1360): type VI secretion ATPase, ClpV1 family [K11907]
